A KEGG organism pathway
Organism: Bacteroides eggerthii (Prokaryotes > Bacteria > Bacteroidota > Bacteroides)
Derived from the reference map by orthology, which does not show that the pathway is active here.

[Reaction sequence 1 (genes listed for only part of it)]
1) Propanoyl-CoA => (S)-Methylmalonyl-CoA. Reaction R01859. No gene is listed for this step.
2) (S)-Methylmalonyl-CoA <=> (R)-Methylmalonyl-CoA. (R)-Methylmalonyl-CoA <=> (S)-Methylmalonyl-CoA (R02765, EC 5.1.99.1). Catalysed by methylmalonyl-CoA/ethylmalonyl-CoA epimerase: epi (INE88_03145).
3) (R)-Methylmalonyl-CoA <=> Succinyl-CoA (R00833, EC 5.4.99.2). Catalysed by methylmalonyl-CoA mutase: mutB (INE88_01074), INE88_01075.

[Further reactions]
* Oxaloacetate + Propanoyl-CoA <=> 2-Methylcitrate. 2-Methylcitrate + CoA <=> Propanoyl-CoA + Oxaloacetate + H2O (R00931, EC 2.3.3.5). Catalysed by 2-methylcitrate synthase: INE88_00974.
* (Z)-But-2-ene-1,2,3-tricarboxylate <=> (2S,3R)-3-Hydroxybutane-1,2,3-tricarboxylate. (2S,3R)-3-Hydroxybutane-1,2,3-tricarboxylate <=> (Z)-But-2-ene-1,2,3-tricarboxylate + H2O (R04425, EC 4.2.1.99). Catalysed by aconitate hydratase A / 2-methylisocitrate dehydratase: acnD (INE88_00976).
* Propanoyl-CoA <=> Propionyladenylate. Propionyladenylate + CoA <=> AMP + Propanoyl-CoA (R00926, EC 6.2.1.1). Catalysed by acetyl-CoA synthetase: acsA (INE88_01398).
* Propionyladenylate <=> Propanoate. ATP + Propanoate <=> Diphosphate + Propionyladenylate (R01354, EC 6.2.1.1). Catalysed by acetyl-CoA synthetase: acsA.
* Propanoate <=> Propanoyl-CoA. ATP + Propanoate + CoA <=> ADP + Orthophosphate + Propanoyl-CoA (R00920, EC 6.2.1.13). Catalysed by acetate---CoA ligase (ADP-forming): fcs1 (INE88_01926).
* Propanoyl phosphate <=> Propanoyl-CoA. Propanoyl-CoA + Orthophosphate <=> Propanoyl phosphate + CoA (R00921, EC 2.3.1.8). Catalysed by phosphate acetyltransferase: pta_1 (INE88_01515).
* 2-Oxobutanoate <=> Propanoyl-CoA. 2-Oxobutanoate + CoA <=> Propanoyl-CoA + Formate (R06987, EC 2.3.1.54). Catalysed by formate C-acetyltransferase: pflB (INE88_00232).
* Thiamin diphosphate + 2-Oxobutanoate => 2-(alpha-Hydroxypropyl)thiamine diphosphate. 2-Oxobutanoate + Thiamin diphosphate <=> 2-(alpha-Hydroxypropyl)thiamine diphosphate + CO2 (R10996, EC 1.2.4.4). Catalysed by 2-oxoisovalerate dehydrogenase E1 component: INE88_02208.
* 2-(alpha-Hydroxypropyl)thiamine diphosphate + Enzyme N6-(lipoyl)lysine <=> Enzyme N6-(S-propyldihydrolipoyl)lysine + Thiamin diphosphate (R10997, EC 1.2.4.4). Catalysed by 2-oxoisovalerate dehydrogenase E1 component: INE88_02208.
* Enzyme N6-(dihydrolipoyl)lysine => Enzyme N6-(lipoyl)lysine. Enzyme N6-(dihydrolipoyl)lysine + NAD+ <=> Enzyme N6-(lipoyl)lysine + NADH + H+ (R07618, EC 1.8.1.4). Catalysed by dihydrolipoyl dehydrogenase: pdhD (INE88_01777), lpd (INE88_02205).
* Propanoate <=> Propanoyl phosphate. ATP + Propanoate <=> ADP + Propanoyl phosphate (R01353, EC 2.7.2.1). Catalysed by acetate kinase: ackA (INE88_01514).
* Acetyl-CoA => Malonyl-CoA. ATP + Acetyl-CoA + HCO3- <=> ADP + Orthophosphate + Malonyl-CoA (R00742, EC 6.4.1.2). Catalysed by acetyl-CoA carboxylase, biotin carboxylase subunit: INE88_00270.
* Glycerone phosphate => Methylglyoxal. Glycerone phosphate <=> Methylglyoxal + Orthophosphate (R01016, EC 4.2.3.3). Catalysed by methylglyoxal synthase: mgsA_1 (INE88_01041), mgsA_2 (INE88_01147).
* Propane-1,2-diol <=> (S)-Lactaldehyde. Propane-1,2-diol + NAD+ <=> (S)-Lactaldehyde + NADH + H+ (R02257, EC 1.1.1.77). Catalysed by lactaldehyde reductase: fucO (INE88_01383).

Name of this pathway: Propanoate metabolism - Bacteroides eggerthii
KEGG pathway beg00640
Class: Metabolism > Carbohydrate metabolism
